Organism: Ruficoccus amylovorans. Proteins placed by automatic annotation (unreviewed entries).

Sub-pathway: 5-phospho-alpha-D-ribose 1-diphosphate from D-ribose 5-phosphate (route I)
Step 1 of 1: ribose-phosphate diphosphokinase (EC 2.7.6.1). Genes: prs (H5P28_18075, A0A842HJ67)
  D-ribose 5-phosphate + ATP = 5-phospho-alpha-D-ribose 1-diphosphate + AMP + H(+) [RHEA:15609]

Pathway: 5-phospho-alpha-D-ribose 1-diphosphate biosynthesis (metabolic intermediate biosynthesis) in Ruficoccus amylovorans.
